Pentose phosphate pathway in Candidatus Enterococcus wittei

Class: Carbohydrate degradation. Proteins placed by automatic annotation (unreviewed entries).

Sub-pathway: D-ribose 5-phosphate from D-ribulose 5-phosphate (non-oxidative stage)
Step 1 of 1: ribose-5-phosphate isomerase (EC 5.3.1.6). Genes: rpiA (A5844_000980, A0A242K1C3)
  aldehydo-D-ribose 5-phosphate = D-ribulose 5-phosphate [RHEA:14657]

Sub-pathway: D-ribulose 5-phosphate from D-glucose 6-phosphate (oxidative stage)
Step 1 of 3: glucose-6-phosphate dehydrogenase (NADP(+)) (EC 1.1.1.49); glucose-6-phosphate dehydrogenase [NAD(P)(+)] (EC 1.1.1.363). Genes: zwf (A5844_002335, A0A242JW55)
  D-glucose 6-phosphate + NADP(+) = 6-phospho-D-glucono-1,5-lactone + NADPH + H(+) [RHEA:15841]
Step 3 of 3: phosphogluconate dehydrogenase (NADP(+)-dependent, decarboxylating) (EC 1.1.1.44). Genes: A5844_002207 (A0A242JWD8)
  6-phospho-D-gluconate + NADP(+) = D-ribulose 5-phosphate + CO2 + NADPH [RHEA:10116]
